Pyruvate fermentation to lactate in Macleaya cordata

Class: Fermentation. Proteins placed by automatic annotation (unreviewed entries).

Sub-pathway: (S)-lactate from pyruvate
Step 1 of 1: L-lactate dehydrogenase (EC 1.1.1.27). Genes: BVC80_8815g12 (A0A200R088)
  (S)-lactate + NAD(+) = pyruvate + NADH + H(+) [RHEA:23444]
